Organism: Penicillium digitatum PHI26. Proteins placed by automatic annotation (unreviewed entries).

Sub-pathway: sulfite from sulfate
Step 1 of 3: sulfate adenylyltransferase (EC 2.7.7.4); adenylyl-sulfate kinase (EC 2.7.1.25). Genes: MET3 (PDIG_19850, K9G5C2)
  sulfate + ATP + H(+) = adenosine 5'-phosphosulfate + diphosphate [RHEA:18133]
  adenosine 5'-phosphosulfate + ATP = 3'-phosphoadenylyl sulfate + ADP + H(+) [RHEA:24152]

Pathway: hydrogen sulfide biosynthesis (sulfur metabolism) in Penicillium digitatum PHI26.
